# Mismatch repair - Methanospirillum hungatei
KEGG pathway mhu03430
Organism: Methanospirillum hungatei (Prokaryotes > Archaea > Methanobacteriota > Methanospirillum)
Genes are placed on KEGG's reference pathway by orthology. The organism may not use every step.
Class: Genetic Information Processing > Replication and repair

[Genes]
* Mhun_3226: DNA mismatch repair protein MutS [K03555]
* Mhun_3225: DNA mismatch repair protein MutL [K03572]
* Mhun_1357: UvrD/REP helicase [K03657; EC 5.6.2.4]
* Mhun_1358: DNA helicase II [K03657; EC 5.6.2.4]
* Mhun_3009: Exodeoxyribonuclease VII large subunit [K03601; EC 3.1.11.6]
* Mhun_3008: Exodeoxyribonuclease VII small subunit [K03602; EC 3.1.11.6]
* Mhun_2276: phosphoesterase, RecJ-like protein [K07462; EC 3.1.-.-]
* Mhun_2510: phosphoesterase, RecJ-like protein [K07462; EC 3.1.-.-]
* Mhun_0639: Exonuclease [K02342; EC 2.7.7.7]
* Mhun_1945: DNA adenine methylase [K06223; EC 2.1.1.72]
* Mhun_1488: monomeric archaeal DNA polymerase sliding clamp [K04802]
* Mhun_2882: DNA ligase I, ATP-dependent (dnl1) [K10747; EC 6.5.1.1, 6.5.1.6, 6.5.1.7]
